L-tyrosine biosynthesis in Pseudidiomarina salinarum

Class: Amino-acid biosynthesis. Proteins placed by automatic annotation (unreviewed entries).

Other members. Genes: tyrA (IDSA_11165, A0A094IT29)
